One subsystem of EMBL GEMs Methylophaga lonarensis MPL, a genome-scale metabolic model of Methylophaga lonarensis MPL: 53 reactions and 3 genes.
The model file names no subsystems; reactions are grouped by the subsystem or pathway that their identifiers have in BiGG, VMH, KEGG or MetaCyc, so a group may be only a fragment of its pathway.

1. Acetate transport via diffusion (extracellular to periplasm)
   Acetate [extracellular space] <-> Acetate [periplasm]
   Genes: WP_009726317.1 or WP_009727593.1

2. D-alanyl-D-alanine (DalaDala) transport via diffusion (extracellular to periplasm)
   D-Alanyl-D-alanine [extracellular space] <-> D-Alanyl-D-alanine [periplasm]

3. Arsenite transport via diffusion (extracellular to periplasm)
   Arsenite [extracellular space] <-> Arsenite [periplasm]

4. L-aspartate transport via diffusion (extracellular to periplasm)
   L-Aspartate [extracellular space] <-> L-Aspartate [periplasm]

5. Butyrate transport via diffusion (extracellular to periplasm)
   Butyrate (n-C4:0) [extracellular space] <-> Butyrate (n-C4:0) [periplasm]
   Genes: WP_009726317.1 or WP_009727593.1

6. Calcium (Ca+2) transport via diffusion (extracellular to periplasm), EC 3.6.3.8
   Calcium [extracellular space] <-> Calcium [periplasm]
   Genes: WP_009726317.1 or WP_009727593.1

7. Cadmium (Cd+2) transport via diffusion (extracellular to periplasm)
   Cadmium [extracellular space] <-> Cadmium [periplasm]
   Genes: WP_009726317.1 or WP_009727593.1

8. Choline transport via diffusion (extracellular to periplasm)
   Choline [extracellular space] <-> Choline [periplasm]

9. Chloride (Cl-1) transport via diffusion (extracellular to periplasm)
   Chloride [extracellular space] <-> Chloride [periplasm]
   Genes: WP_009726317.1 or WP_009727593.1

10. CO2 transport via diffusion (extracellular to periplasm)
   CO2 [extracellular space] <-> CO2 [periplasm]
   Genes: WP_009726317.1 or WP_009727593.1

11. Cobalt (Co+2) transport via diffusion (extracellular to periplasm)
   Co2+ [extracellular space] <-> Co2+ [periplasm]
   Genes: WP_009726317.1 or WP_009727593.1

12. Copper (Cu+2) transport via diffusion (extracellular to periplasm)
   Cu2+ [extracellular space] <-> Cu2+ [periplasm]
   Genes: WP_009726317.1 or WP_009727593.1

13. Copper (Cu+1) transport via diffusion (extracellular to periplasm)
   Cu+ [extracellular space] <-> Cu+ [periplasm]
   Genes: WP_009726317.1 or WP_009727593.1

14. D-Alanine transport via diffusion (extracellular to periplasm)
   D-Alanine [extracellular space] <-> D-Alanine [periplasm]

15. Ethanol transport via diffusion (extracellular to periplasm)
   Ethanol [extracellular space] <-> Ethanol [periplasm]
   Genes: WP_009726317.1 or WP_009727593.1

16. Iron (II) transport via diffusion (extracellular to periplasm)
   Fe2+ [extracellular space] <-> Fe2+ [periplasm]
   Genes: WP_009726317.1 or WP_009727593.1

17. Iron (III) transport via diffusion (extracellular to periplasm)
   Fe3+ [extracellular space] <-> Fe3+ [periplasm]
   Genes: WP_009726317.1 or WP_009727593.1

18. Formate transport via diffusion (extracellular to periplasm)
   Formate [extracellular space] <-> Formate [periplasm]
   Genes: WP_009726317.1 or WP_009727593.1

19. Glycero-3-phosphoethanolamine transport via diffusion (extracellular to periplasm)
   Sn-Glycero-3-phosphoethanolamine [extracellular space] <-> Sn-Glycero-3-phosphoethanolamine [periplasm]

20. D-gluconate transport via diffusion (extracellular to periplasm)
   D-Gluconate [extracellular space] <-> D-Gluconate [periplasm]

21. Glucose transport via diffusion (extracellular to periplasm)
   D-Glucose [extracellular space] <-> D-Glucose [periplasm]

22. D-glucuronat transport via diffusion (extracellular to periplasm)
   D-Glucuronate [extracellular space] <-> D-Glucuronate [periplasm]
   Genes: WP_009726317.1 or WP_009727593.1

23. Glycerol transport via diffusion (extracellular to periplasm)
   Glycerol [extracellular space] <-> Glycerol [periplasm]
   Genes: WP_009726317.1 or WP_009727593.1

24. H2O transport via diffusion (extracellular to periplasm)
   H2O [extracellular space] <-> H2O [periplasm]
   Genes: WP_009726106.1 or WP_009726317.1 or WP_009727593.1 (can also be spontaneous)

25. Hydrogen transport via diffusion (extracellular to periplasm)
   H2 [extracellular space] <-> H2 [periplasm]
   Genes: WP_009726317.1 or WP_009727593.1

26. Proton transport via diffusion (extracellular to periplasm)
   H+ [extracellular space] <-> H+ [periplasm]
   Genes: WP_009726317.1 or WP_009727593.1

27. Hexanoate transport via diffusion (extracellular to periplasm)
   Hexanoate (n-C6:0) [extracellular space] <-> Hexanoate (n-C6:0) [periplasm]

28. Hypoxanthine transport via diffusion (extracellular to periplasm)
   Hypoxanthine [extracellular space] <-> Hypoxanthine [periplasm]
   Genes: WP_009726317.1 or WP_009727593.1

29. L-isoleucine transport via diffusion (extracellular to periplasm)
   L-Isoleucine [extracellular space] <-> L-Isoleucine [periplasm]
   Genes: WP_009726317.1 or WP_009727593.1

30. Indole transport via diffusion (extracellular to periplasm)
   Indole [extracellular space] <-> Indole [periplasm]

31. Potassium transport via diffusion (extracellular to periplasm)
   Potassium [extracellular space] <-> Potassium [periplasm]
   Genes: WP_009726317.1 or WP_009727593.1

32. L-leucine transport via diffusion (extracellular to periplasm)
   L-Leucine [extracellular space] <-> L-Leucine [periplasm]
   Genes: WP_009726317.1 or WP_009727593.1

33. L-lactate transport via diffusion (extracellular to periplasm)
   L-Lactate [extracellular space] <-> L-Lactate [periplasm]

34. Methanol transport via diffusion (extracellular to periplasm)
   Methanol [extracellular space] <-> Methanol [periplasm]
   Genes: WP_009726317.1 or WP_009727593.1

35. Magnesium (Mg+2) transport via diffusion (extracellular to periplasm)
   Magnesium [extracellular space] <-> Magnesium [periplasm]
   Genes: WP_009726317.1 or WP_009727593.1

36. Manganese (Mn+2) transport via diffusion (extracellular to periplasm)
   Mn2+ [extracellular space] <-> Mn2+ [periplasm]
   Genes: WP_009726317.1 or WP_009727593.1

37. Molybdate transport via diffusion (extracellular to periplasm)
   Molybdate [extracellular space] <-> Molybdate [periplasm]
   Genes: WP_009726317.1 or WP_009727593.1

38. Sodium transport via diffusion (extracellular to periplasm)
   Sodium [extracellular space] <-> Sodium [periplasm]
   Genes: WP_009726317.1 or WP_009727593.1

39. Ammonia transport via diffusion (extracellular to periplasm)
   Ammonium [extracellular space] <-> Ammonium [periplasm]
   Genes: WP_009726317.1 or WP_009727593.1 (can also be spontaneous)

40. Nickel transport via diffusion (extracellular to periplasm)
   Nickel [extracellular space] <-> Nickel [periplasm]
   Genes: WP_009726317.1 or WP_009727593.1

41. Nitrite transport via diffusion (extracellular to periplasm)
   Nitrite [extracellular space] <-> Nitrite [periplasm]
   Genes: WP_009726317.1 or WP_009727593.1

42. Nitrate transport via diffusion (extracellular to periplasm)
   Nitrate [extracellular space] <-> Nitrate [periplasm]
   Genes: WP_009726317.1 or WP_009727593.1

43. Octanoate transport via diffusion (extracellular to periplasm)
   Octanoate (n-C8:0) [extracellular space] <-> Octanoate (n-C8:0) [periplasm]

44. Phosphate transport via diffusion (extracellular to periplasm)
   Phosphate [extracellular space] <-> Phosphate [periplasm]
   Genes: WP_009726317.1 or WP_009727593.1

45. Propionate transport via diffusion
   Propionate (n-C3:0) [extracellular space] <-> Propionate (n-C3:0) [periplasm]
   Genes: WP_009726317.1 or WP_009727593.1

46. L-Prolinylglycine transport via diffusion (extracellular to periplasm)
   L-Prolinylglycine [extracellular space] <-> L-Prolinylglycine [periplasm]

47. Putrescine transport via diffusion (extracellular to periplasm)
   Putrescine [extracellular space] <-> Putrescine [periplasm]

48. Pyruvate transport via diffusion (extracellular to periplasm)
   Pyruvate [extracellular space] <-> Pyruvate [periplasm]
   Genes: WP_009726317.1 or WP_009727593.1

49. Sulfite transport via diffusion (extracellular to periplasm)
   Sulfite [extracellular space] <-> Sulfite [periplasm]
   Genes: WP_009726317.1 or WP_009727593.1

50. Sulfate transport via diffusion (extracellular to periplasm)
   Sulfate [extracellular space] <-> Sulfate [periplasm]
   Genes: WP_009726317.1 or WP_009727593.1

51. Thiosulfate transport via diffusion (extracellular to periplasm)
   Thiosulfate [extracellular space] <-> Thiosulfate [periplasm]
   Genes: WP_009726317.1 or WP_009727593.1

52. L-valine transport via diffusion (extracellular to periplasm)
   L-Valine [extracellular space] <-> L-Valine [periplasm]
   Genes: WP_009726317.1 or WP_009727593.1

53. Zinc (Zn+2) transport via diffusion (extracellular to periplasm)
   Zinc [extracellular space] <-> Zinc [periplasm]
   Genes: WP_009726317.1 or WP_009727593.1

Genes: WP_009726317.1, WP_009727593.1, WP_009726106.1

Subsystem: Transport, Outer Membrane Porin